CTP biosynthesis via de novo pathway in Yoonia rosea

Class: Pyrimidine metabolism. Proteins placed by automatic annotation (unreviewed entries).

Sub-pathway: UDP from UMP (UMPK route)
Step 1 of 1: UMP kinase (EC 2.7.4.22). Genes: pyrH (SAMN05421665_0881, A0A1R3WMQ6)
  UMP + ATP = UDP + ADP [RHEA:24400]

Sub-pathway: CTP from UDP
Step 2 of 2: CTP synthase (glutamine hydrolyzing) (EC 6.3.4.2). Genes: pyrG (SAMN05421665_1353, A0A1R3WV54)
  UTP + L-glutamine + ATP + H2O = CTP + L-glutamate + ADP + phosphate + 2 H(+) [RHEA:26426]
  L-glutamine + H2O = L-glutamate + NH4(+) [RHEA:15889]
  UTP + NH4(+) + ATP = CTP + ADP + phosphate + 2 H(+) [RHEA:16597]
